Purine metabolism in Pyrobaculum oguniense (strain DSM 13380 / JCM 10595 / TE7)
Subsystem of Path2Models BMID000000142021, a genome-scale metabolic model of Pyrobaculum oguniense (strain DSM 13380 / JCM 10595 / TE7). It holds 57 reactions and 60 genes.
The model assigns no subsystems; reactions are grouped by the KEGG pathway of their KEGG reaction, so a group may be only a fragment of its pathway. Arrows are two-way because the pipeline did not curate directions.

reaction | equation | compartment | EC | gene rule | PMID
MNXR4545_i: ATP:pyruvate 2-O-phosphotransferase | pyruvate + ATP ⇌ H(+) + ADP + phosphoenolpyruvate | intracellular | 2.7.1.40 | Pogu_2427 or Pogu_1703 or Pogu_0746 or Pogu_1793 or Pogu_1794 | -
MNXR59149_i: GTP:pyruvate 2-O-phosphotransferase | H(+) + pyruvate + GTP ⇌ H(+) + GDP(2-) + phosphoenolpyruvate | intracellular | 2.7.1.40 | Pogu_2427 or Pogu_1703 | -
MNXR55888_i: 2'-Deoxyguanosine 5'-diphosphate:oxidized-thioredoxin 2'-oxidoreductase | thioredoxin + GDP(2-) ⇌ thioredoxin disulfide + H2O + dGDP | intracellular | 1.17.4.1 | Pogu_0468 | -
MNXR55762_i: ATP:dGDP phosphotransferase | H(+) + ATP + dGDP ⇌ dGTP(3-) + ADP | intracellular | 2.7.4.6 | Pogu_1703 or Pogu_2427 | -
MNXR14583_i: Deoxyguanosine 5'-triphosphate:DNA deoxynucleotidyltransferase (DNA-directed) | diphosphate(3-) + DNA ⇌ dGTP(3-) + DNA | intracellular | 2.7.7.7 | Pogu_0211 or Pogu_0246 or Pogu_1412 or Pogu_1534 | -
MNXR3894_i: 2'-Deoxyguanosine 5'-triphosphate diphosphohydrolase | H2O + dGTP(3-) ⇌ H(+) + diphosphate(3-) + dGMP(2-) | intracellular | 3.5.4.25, 3.6.1.-, 3.6.1.19, 3.6.1.23, 3.6.1.55, 3.6.1.56 | Pogu_0646 | -
MNXR3881_i: 2'-Deoxyguanosine 5'-monophosphate phosphohydrolase | H2O + dGMP(2-) ⇌ 2'-deoxyguanosine + phosphate | intracellular | 3.1.3.2, 3.1.3.31, 3.1.3.5, 3.1.3.6, 3.6.1.11 | Pogu_0170 or Pogu_1332 | -
MNXR1527_i: ATP:deoxyguanosine 5'-phosphotransferase | H(+) + dGMP(2-) + ADP ⇌ ATP + 2'-deoxyguanosine | intracellular | 2.7.1.113, 2.7.1.74 | Pogu_0170 or Pogu_1332 | -
MNXR55597_i: 5-phosphoribosylamine:diphosphate phospho-alpha-D-ribosyltransferase (glutamate-amidating) | H2O + L-glutamine zwitterion + 5-phosphoribosyl diphosphate ⇌ diphosphate(3-) + 5-phosphonato-D-ribosylaminium(1-) + L-glutamate | intracellular | 2.4.2.14 | Pogu_2698 or Pogu_2712 | -
MNXR32727_i: Xanthosine-5'-phosphate:L-glutamine amido-ligase (AMP-forming) | H2O + 5'-xanthylate(2-) + ATP + L-glutamine zwitterion ⇌ 2 H(+) + diphosphate(3-) + GMP(3-) + AMP + L-glutamate | intracellular | 6.3.4.1, 6.3.5.2 | Pogu_0360 | -
MNXR55855_i: 5'-Phosphoribosylformylglycinamide:L-glutamine amido-ligase (ADP-forming) | H2O + ATP + L-glutamine zwitterion + N(2)-formyl-N(1)-(5-phospho-D-ribosyl)glycinamide(2-) ⇌ H(+) + 2-(Formamido)-N1-(5-prime-phosphoribosyl)acetamidine + ADP + L-glutamate + phosphate | intracellular | 6.3.5.3 | Pogu_2706 or Pogu_2711 | -
MNXR55853_i: 2-(Formamido)-N1-(5-phosphoribosyl)acetamidine cyclo-ligase (ADP-forming) | H(+) + ATP + 2-(Formamido)-N1-(5-prime-phosphoribosyl)acetamidine ⇌ H(+) + 5-amino-1-(5-phosphonato-D-ribosyl)imidazol-3-ium + ADP + phosphate | intracellular | 6.3.3.1 | Pogu_2697 | -
MNXR590_i: 5-amino-1-(5-phospho-D-ribosyl)imidazole:carbon-dioxide ligase (ADP-forming) | 2 H(+) + 5-carboxylatoamino-1-(5-O-phosphonato-D-ribosyl)imidazole(3-) + ADP + phosphate ⇌ ATP + 5-amino-1-(5-phosphonato-D-ribosyl)imidazol-3-ium + bicarbonate | intracellular | 6.3.4.18 | Pogu_2714 | -
MNXR2788_i: Xanthosine-5'-phosphate:ammonia ligase (AMP-forming) | 2 H(+) + diphosphate(3-) + GMP(3-) + AMP ⇌ NH4(+) + 5'-xanthylate(2-) + ATP | intracellular | 6.3.4.1, 6.3.5.2 | Pogu_0360 | -
MNXR1064_i: ATP:carbamate phosphotransferase | 2 H(+) + carbamoyl phosphate(2-) + ADP ⇌ CO(2) + NH4(+) + ATP | intracellular | 2.7.2.2 | Pogu_1697 | -
MNXR3872_i: Xanthosine 5'-phosphate phosphohydrolase | H2O + 5'-xanthylate(2-) ⇌ xanthosine + phosphate | intracellular | 3.1.3.5 | Pogu_0170 or Pogu_1332 | -
MNXR3896_i: XTP pyrophosphohydrolase | H(+) + diphosphate(3-) + 5'-xanthylate(2-) ⇌ XTP(3-) + H2O | intracellular | 3.6.1.-, 3.6.1.19 | Pogu_0646 | -
MNXR3882_i: Guanosine 5'-monophosphate phosphohydrolase | guanosine + phosphate ⇌ GMP(3-) + H2O | intracellular | 3.1.3.1, 3.1.3.2, 3.1.3.25, 3.1.3.31, 3.1.3.5, 3.1.3.6, 3.6.1.11 | Pogu_0170 or Pogu_1332 | -
MNXR3897_i: GTP diphosphohydrolase (diphosphate-forming) | H2O + GTP ⇌ H(+) + diphosphate(3-) + GMP(3-) | intracellular | 3.5.4.25, 3.6.1.19, 3.6.1.55, 3.6.1.8, 3.6.1.9 | Pogu_0646 | -
MNXR55611_i: GMP:diphosphate 5-phospho-alpha-D-ribosyltransferase | guanine + 5-phosphoribosyl diphosphate ⇌ diphosphate(3-) + GMP(3-) | intracellular | 2.4.2.22, 2.4.2.7, 2.4.2.8 | Pogu_2783 | -
MNXR485_i: ATP diphosphate-lyase (cyclizing; 3',5'-cyclic-AMP-forming) | ATP ⇌ diphosphate(3-) + 3',5'-cyclic AMP(1-) | intracellular | 4.6.1.1 | Pogu_2414 | -
MNXR59150_i: ATP:polynucleotide adenylyltransferase | ATP + A 3'-phosphopolynucleotide ⇌ diphosphate(3-) + A 3'-phosphopolynucleotide | intracellular | 2.7.7.19, 2.7.7.48, 2.7.7.6 | Pogu_0071 or Pogu_0305 or Pogu_0383 or Pogu_0431 or Pogu_2534 or Pogu_2538 or Pogu_2542 or Pogu_2543 or Pogu_2544 or Pogu_2545 or Pogu_2632 or Pogu_2633 or Pogu_0283 or Pogu_0342 | -
MNXR59156_i: GTP:RNA guanylyltransferase (DNA-directed) | A 3'-phosphopolynucleotide + GTP ⇌ diphosphate(3-) + A 3'-phosphopolynucleotide | intracellular | 2.7.7.48, 2.7.7.6 | Pogu_0071 or Pogu_0305 or Pogu_0383 or Pogu_0431 or Pogu_2534 or Pogu_2538 or Pogu_2542 or Pogu_2543 or Pogu_2544 or Pogu_2545 or Pogu_2632 or Pogu_2633 or Pogu_0283 or Pogu_0342 | -
MNXR14582_i: Deoxyadenosine 5'-triphosphate:DNA deoxynucleotidyltransferase (DNA-directed) | diphosphate(3-) + DNA ⇌ dATP + DNA | intracellular | 2.7.7.7 | Pogu_0211 or Pogu_0246 or Pogu_1412 or Pogu_1534 | -
MNXR55765_i: ATP:dADP phosphotransferase | ATP + dADP ⇌ dATP + ADP | intracellular | 2.7.4.6 | Pogu_1703 or Pogu_2427 | -
MNXR59224_i: dATP:pyruvate 2-O-phosphotransferase | pyruvate + dATP ⇌ H(+) + dADP + phosphoenolpyruvate | intracellular | 2.7.1.40 | Pogu_2427 or Pogu_1703 | -
MNXR55886_i: 2'-Deoxyadenosine 5'-diphosphate:oxidized-thioredoxin 2'-oxidoreductase | thioredoxin + ADP ⇌ thioredoxin disulfide + H2O + dADP | intracellular | 1.17.4.1 | Pogu_0468 | -
MNXR55198_i: ATP:dAMP phosphotransferase | dADP + ADP ⇌ ATP + dAMP | intracellular | 2.7.4.11, 2.7.4.3 | Pogu_0301 or Pogu_0888 | -
MNXR3879_i: 2'-Deoxyadenosine 5'-monophosphate phosphohydrolase | H2O + dAMP ⇌ 2'-deoxyadenosine + phosphate | intracellular | 3.1.3.5 | Pogu_0170 or Pogu_1332 | -
MNXR1405_i: ATP:deoxyadenosine 5'-phosphotransferase | H(+) + dAMP + ADP ⇌ ATP + 2'-deoxyadenosine | intracellular | 2.7.1.74, 2.7.1.76 | Pogu_0170 or Pogu_1332 | -
MNXR59293_i: dGTP:pyruvate 2-O-phosphotransferase | pyruvate + dGTP(3-) ⇌ H(+) + dGDP + phosphoenolpyruvate | intracellular | 2.7.1.40 | Pogu_2427 or Pogu_1703 | -
MNXR54984_i: AMP:diphosphate phospho-D-ribosyltransferase | adenine + 5-phosphoribosyl diphosphate ⇌ diphosphate(3-) + AMP | intracellular | 2.4.2.7, 2.4.2.8 | Pogu_2783 | -
MNXR4764_i: ATP:sulfate adenylyltransferase | H(+) + ATP + sulfate ⇌ diphosphate(3-) + adenosine 5'-phosphosulfate | intracellular | 2.7.7.4 | Pogu_0981 | -
MNXR3904_i: Inosine 5'-triphosphate pyrophosphohydrolase | H2O + ITP(3-) ⇌ H(+) + diphosphate(3-) + IMP(2-) | intracellular | 3.6.1.-, 3.6.1.19, 3.6.1.8 | Pogu_0646 | -
MNXR54990_i: IMP:L-aspartate ligase (GDP-forming) | H(+) + IMP(2-) + L-aspartate(1-) + GTP ⇌ 2 H(+) + GDP(2-) + N(6)-(1,2-dicarboxylatoethyl)-AMP(4-) + phosphate | intracellular | 6.3.4.4 | Pogu_2322 | -
MNXR514_i: N6-(1,2-dicarboxyethyl)AMP AMP-lyase (fumarate-forming) | AMP + fumarate(2-) ⇌ N(6)-(1,2-dicarboxylatoethyl)-AMP(4-) | intracellular | 4.3.2.2 | Pogu_2323 | -
MNXR55757_i: ATP:GDP phosphotransferase | H(+) + GTP + ADP ⇌ ATP + GDP(2-) | intracellular | 2.7.4.6, 2.7.4.8 | Pogu_1703 or Pogu_2427 | -
MNXR3873_i: Inosine 5'-monophosphate phosphohydrolase | inosine + phosphate ⇌ IMP(2-) + H2O | intracellular | 3.1.3.1, 3.1.3.31, 3.1.3.5 | Pogu_0170 or Pogu_1332 | -
MNXR55792_i: 2'-Deoxyinosine-5'-triphosphate pyrophosphohydrolase | dITP + H2O ⇌ H(+) + diphosphate(3-) + dIMP | intracellular | 3.6.1.-, 3.6.1.19 | Pogu_0646 | -
MNXR2843_i: GTP diphosphate-lyase (cyclizing; 3',5'-cyclic-GMP-forming) | diphosphate(3-) + 3',5'-cyclic GMP(1-) ⇌ GTP | intracellular | 4.6.1.1, 4.6.1.2 | Pogu_2414 | -
MNXR54985_i: 1-(5'-Phosphoribosyl)-5-amino-4-imidazolecarboxamide:pyrophosphate phosphoribosyltransferase | 5-phosphoribosyl diphosphate + 5-amino-4-imidazolecarboxyamide ⇌ diphosphate(3-) + 5-amino-1-(5-phospho-D-ribosyl)imidazole-4-carboxamide(2-) | intracellular | 2.4.2.7 | Pogu_2783 | -
MNXR515_i: 1-(5'-Phosphoribosyl)-5-amino-4-(N-succinocarboxamide)-imidazole AMP-lyase | (2S)-2-[5-amino-1-(5-O-phosphonato-beta-D-ribosyl)imidazole-4-carboxamido]succinate ⇌ 5-amino-1-(5-phospho-D-ribosyl)imidazole-4-carboxamide(2-) + fumarate(2-) | intracellular | 4.3.2.2 | Pogu_2323 | -
MNXR589_i: 5-formaminoimidazole-4-carboxamide-1-beta-D-ribofuranosyl 5'-monophosphate synthetase | ATP + 5-amino-1-(5-phospho-D-ribosyl)imidazole-4-carboxamide(2-) + formate ⇌ 5-formamido-1-(5-phospho-D-ribosyl)imidazole-4-carboxamide(2-) + ADP + phosphate | intracellular | 6.3.4.- | Pogu_2597 or Pogu_2600 | -
MNXR588_i: 10-Formyltetrahydrofolate:5'-phosphoribosyl-5-amino-4-imidazolecarboxamide formyltransferase | 10-formyltetrahydrofolate(2-) + 5-amino-1-(5-phospho-D-ribosyl)imidazole-4-carboxamide(2-) ⇌ 5-formamido-1-(5-phospho-D-ribosyl)imidazole-4-carboxamide(2-) + (6S)-5,6,7,8-tetrahydrofolate | intracellular | 2.1.2.3 | Pogu_2597 or Pogu_2600 or Pogu_2695 | -
MNXR2551_i: 10-Formyltetrahydrofolate:5'-phosphoribosylglycinamide formyltransferase | H(+) + N(2)-formyl-N(1)-(5-phospho-D-ribosyl)glycinamide(2-) + (6S)-5,6,7,8-tetrahydrofolate ⇌ 10-formyltetrahydrofolate(2-) + N(1)-(5-phospho-D-ribosyl)glycinamide(1-) | intracellular | 2.1.2.2 | Pogu_2695 | -
MNXR4421_i: 5-Phospho-D-ribosylamine:glycine ligase (ADP-forming) | H(+) + N(1)-(5-phospho-D-ribosyl)glycinamide(1-) + ADP + phosphate ⇌ glycine + ATP + 5-phosphonato-D-ribosylaminium(1-) | intracellular | 6.3.4.13 | Pogu_2699 | -
MNXR55861_i: ATP:D-ribose-5-phosphate diphosphotransferase | H(+) + AMP + 5-phosphoribosyl diphosphate ⇌ ATP + D-ribose 5-phosphate | intracellular | 2.7.6.1 | Pogu_0867 | -
MNXR54983_i: ADP-ribose ribophosphohydrolase | H2O + ADP-D-ribose ⇌ 2 H(+) + AMP + D-ribose 5-phosphate | intracellular | 3.6.1.-, 3.6.1.13, 3.6.1.21, 3.6.1.53 | Pogu_1502 or Pogu_1804 | -
MNXR4425_i: 1-(5-Phosphoribosyl)-5-amino-4-carboxyimidazole:L-aspartate ligase (ADP-forming) | H(+) + (2S)-2-[5-amino-1-(5-O-phosphonato-beta-D-ribosyl)imidazole-4-carboxamido]succinate + ADP + phosphate ⇌ ATP + L-aspartate(1-) + 5-amino-1-(5-phosphonato-D-ribosyl)imidazole-4-carboxylate | intracellular | 6.3.2.6 | Pogu_2694 | -
MNXR591_i: 5-carboxyamino-1-(5-phospho-D-ribosyl)imidazole carboxymutase | 5-amino-1-(5-phosphonato-D-ribosyl)imidazole-4-carboxylate ⇌ 5-carboxylatoamino-1-(5-O-phosphonato-D-ribosyl)imidazole(3-) | intracellular | 5.4.99.18 | Pogu_2715 | -
MNXR883_i: ATP:ADP phosphatransferase | ATP + ADP ⇌ ATP + ADP | intracellular | 2.4.2.12, 2.7.4.6, 3.6.4.10 | Pogu_1703 or Pogu_2427 | -
MNXR479_i: ATP:AMP phosphotransferase | AMP + ATP ⇌ 2 ADP | intracellular | 2.7.4.3 | Pogu_0301 or Pogu_0888 | -
MNXR55766_i: ATP:IDP phosphotransferase | H(+) + ATP + IDP ⇌ ITP(3-) + ADP | intracellular | 2.7.4.6 | Pogu_1703 | -
MNXR55758_i: ATP:dIDP phosphotransferase | dIDP + ATP ⇌ dITP + ADP | intracellular | 2.7.4.6 | Pogu_1703 | -
MNXR892_i: ATP phosphohydrolase | H2O + ATP ⇌ H(+) + ADP + phosphate | intracellular | 3.6.3.6 | Pogu_0417 or Pogu_1579 or Pogu_2226 or Pogu_2471 or Pogu_2473 or Pogu_2474 or Pogu_2546 or Pogu_2547 or Pogu_2548 | -
MNXR486_i: ATP:adenosine 5'-phosphotransferase | H(+) + AMP + ADP ⇌ adenosine + ATP | intracellular | 2.7.1.20, 2.7.1.74 | Pogu_0170 or Pogu_1332 | -
MNXR3880_i: Adenosine 5'-monophosphate phosphohydrolase | adenosine + phosphate ⇌ AMP + H2O | intracellular | 3.1.3.1, 3.1.3.2, 3.1.3.31, 3.1.3.5, 3.1.3.6, 3.6.1.11, 3.6.1.5, 3.6.1.9 | Pogu_0170 or Pogu_1332 | -

Genes: Pogu_2427, Pogu_1703, Pogu_0746, Pogu_1793, Pogu_1794, Pogu_0867, Pogu_0468, Pogu_2698, Pogu_2712, Pogu_2699, Pogu_2695, Pogu_2697, Pogu_2323, Pogu_2694, Pogu_2414, Pogu_0071, Pogu_0305, Pogu_0383, Pogu_0431, Pogu_2534, Pogu_2538, Pogu_2542, Pogu_2543, Pogu_2544, Pogu_2545, Pogu_2632, Pogu_2633, Pogu_0283, Pogu_0342, Pogu_0211, Pogu_0246, Pogu_1412, Pogu_1534, Pogu_0301, Pogu_0888, Pogu_2322, Pogu_0170, Pogu_1332, Pogu_2783, Pogu_0360, Pogu_0981, Pogu_2706, Pogu_2711, Pogu_0646, Pogu_1502, Pogu_1804, Pogu_0417, Pogu_1579, Pogu_2226, Pogu_2471, Pogu_2473, Pogu_2474, Pogu_2546, Pogu_2547, Pogu_2548, Pogu_2597, Pogu_2600, Pogu_1697, Pogu_2714, Pogu_2715